Nitrogen metabolism in Corallococcus coralloides DSM 2259
Subsystem of EMBL GEMs Corallococcus coralloides DSM 2259, a genome-scale metabolic model of Corallococcus coralloides DSM 2259. It holds 11 reactions and 8 genes.
The model file names no subsystems; reactions are grouped by the subsystem or pathway that their identifiers have in BiGG, VMH, KEGG or MetaCyc, so a group may be only a fragment of its pathway.

- Allantoin + H2O → Allantoate + H+ in the cytosol. Allantoinase (EC 3.5.2.5), encoded by WP_014397444.1.
- CO2 + 5,10-Methylenetetrahydrofolate + NADH + Ammonium → Glycine + NAD+ + 5,6,7,8-Tetrahydrofolate in the cytosol. GLYCL 2 (EC 2.1.2.10), encoded by WP_014397796.1.
- CO2 + H2O ⇌ Carbonic acid in the cytosol. Carboxylic acid dissociation, encoded by WP_014394950.1 or WP_014394951.1.
- Menaquinol 8 [cytosol] + Nitrate [periplasm] → Menaquinone 8 [cytosol] + H2O [periplasm] + Nitrite [periplasm]. Nitrate reductase (Menaquinol-8) (periplasm) (EC 1.7.99.4), no gene assigned.
- 3 Menaquinol 8 [cytosol] + 2 H+ [periplasm] + Nitrite [periplasm] → 3 Menaquinone 8 [cytosol] + 2 H2O [periplasm] + Ammonium [periplasm]. Nitrite Reductase (Menaquinole-8, periplasm), no gene assigned.
- 8 H+ + Nitrite + 6 Periplasmic cytochromes c type - reduced → 2 H2O + Ammonium + 6 Periplasmic cytochromes c type oxidized in the periplasm. Nitrite reductase (cytochrome) periplasmic, encoded by WP_014400155.1.
- NADH + 2 Nitric oxide + 2 O2 → H+ + NAD+ + 2 Nitrate in the cytosol. Nitric oxide dioxygenase (EC 1.14.12.17), encoded by WP_014393486.1.
- 2 H+ + Nitrate + 2 Reduced ferredoxin → H2O + Nitrite + 2 Oxidized ferredoxin in the cytosol. Ferredoxin-nitrate reductase (EC 1.7.7.2), encoded by WP_014393579.1.
- 4 H+ [cytosol] + Nitrate [cytosol] + 2 Ferrocytochrome C [cytosol] → H2O [cytosol] + Nitrite [cytosol] + 2 H+ [periplasm] + 2 Ferricytochrome c [cytosol]. Nitrate reductase (Cytochrome c) periplasmic, no gene assigned.
- NADPH + 2 Nitric oxide + 2 O2 → H+ + NADP+ + 2 Nitrate in the cytosol. Nitric oxide dioxygenase (EC 1.14.12.17), encoded by WP_014393486.1.
- 2 H+ + H2O + (-)-Ureidoglycolate → CO2 + Glyoxylate + 2 Ammonium in the cytosol. Ureidoglycolate hydrolase (EC 3.5.3.19), encoded by WP_014395651.1.